XMP biosynthesis via de novo pathway in Pseudomonas sihuiensis

Class: Purine metabolism. Proteins placed by automatic annotation (unreviewed entries).

Sub-pathway: XMP from IMP
Step 1 of 1: IMP dehydrogenase (EC 1.1.1.205). Genes: guaB (SAMN05216363_2643, A0A1H2M1X3)
  IMP + NAD(+) + H2O = XMP + NADH + H(+) [RHEA:11708]
